One subsystem of KBase model GCF_000017165.1, a genome-scale metabolic model of Methanococcus vannielii SB: 6 reactions and 7 genes.
The model file names no subsystems; reactions are grouped by the subsystem or pathway that their identifiers have in BiGG, VMH, KEGG or MetaCyc, so a group may be only a fragment of its pathway.

1. sedoheptulose-7-phosphate:D-glyceraldehyde-3-phosphate glyceronetransferase, EC 2.2.1.2
   Glyceraldehyde3-phosphate + Sedoheptulose7-phosphate <-> D-fructose-6-phosphate + D-Erythrose4-phosphate  (cytosol)
   Genes: fsa
   KEGG R08575

2. Sedoheptulose-7-phosphate:D-glyceraldehyde-3-phosphate glycolaldehyde transferase, EC 2.2.1.1
   Glyceraldehyde3-phosphate + Sedoheptulose7-phosphate <-> ribose-5-phosphate + D-Xylulose5-phosphate  (cytosol)
   Genes: MEVAN_RS02240 or MEVAN_RS02250
   KEGG R01641

3. D-ribose-5-phosphate aldose-ketose-isomerase, EC 5.3.1.6
   ribose-5-phosphate <-> D-Ribulose5-phosphate  (cytosol)
   Genes: rpiA
   KEGG R01056

4. D-Ribulose-5-phosphate 3-epimerase, EC 5.1.3.1
   D-Ribulose5-phosphate <-> D-Xylulose5-phosphate  (cytosol)
   Genes: rpe
   KEGG R01529

5. D-arabino-hex-3-ulose-6-phosphate formaldehyde-lyase (D-ribulose-5-phosphate-forming), EC 4.1.2.43
   Formaldehyde + D-Ribulose5-phosphate <-> D-arabino-6-Phospho-hex-3-ulose  (cytosol)
   Genes: hxlA
   KEGG R05338

6. ATP:D-ribose-5-phosphate diphosphotransferase, EC 2.7.6.1
   ATP + ribose-5-phosphate <-> AMP + H+ + PRPP  (cytosol)
   Genes: MEVAN_RS07225
   KEGG R01049

Subsystem: Pentose phosphate pathway